Organism: Allostigmatella aurantiaca DW4/3-1. Proteins placed by automatic annotation (unreviewed entries).

Sub-pathway: (S)-3-hydroxy-3-methylglutaryl-CoA from (R)-mevalonate
Step 1 of 1: hydroxymethylglutaryl-CoA reductase (EC 1.1.1.88). Genes: STAUR_5825 (E3FXH3)
  (R)-mevalonate + 2 NAD(+) + CoA = (3S)-3-hydroxy-3-methylglutaryl-CoA + 2 NADH + 2 H(+) [RHEA:14833]

Pathway: (R)-mevalonate degradation (metabolic intermediate metabolism) in Allostigmatella aurantiaca DW4/3-1.
